MapMan bin: RNA processing > organelle machinery > RNA modification > C-to-U RNA editing > PPR-type RNA editing factor activities > RNA editing factor (GRS1/EMP9)
Species: Spirodela polyrhiza
Database: MapMan bin assignment (PLAZA 5.0)
Identifier: 16.11.3.3.4.37
Parent bin: RNA processing > organelle machinery > RNA modification > C-to-U RNA editing > PPR-type RNA editing factor activities

Genes assigned to this bin (1):
- Spipo27G0020800
